Pathway: Glycerophospholipid metabolism - Podarcis muralis (common wall lizard)
KEGG pathway pmua00564
Organism: Podarcis muralis (common wall lizard) (Eukaryotes > Animals > Reptiles > Squamata)
Derived from the reference map by orthology, which does not show that the pathway is active here.
Class: Metabolism > Lipid metabolism

## Phosphatidylcholine (PC) biosynthesis, choline => PC (module M00090, complete in this genome)
Step 1: Choline => Choline phosphate. ATP + Choline <=> ADP + Choline phosphate (R01021, EC 2.7.1.32). Catalysed by choline/ethanolamine kinase: CHKA (114599903), CHKB (114605245).
Step 2: Choline phosphate => CDP-choline. CTP + Choline phosphate <=> Diphosphate + CDP-choline (R01890, EC 2.7.7.15). Catalysed by choline-phosphate cytidylyltransferase: PCYT1B (114596205), PCYT1A (114598182).
Step 3: CDP-choline => Phosphatidylcholine. CDP-choline + 1,2-Diacyl-sn-glycerol <=> CMP + Phosphatidylcholine (R01321, EC 2.7.8.2). Catalysed by diacylglycerol cholinephosphotransferase: CHPT1 (114605357); choline/ethanolamine phosphotransferase: CEPT1 (114599437).

## Phosphatidylcholine (PC) biosynthesis, PE => PC (module M00091, complete in this genome)
Step 1: Phosphatidylethanolamine => Phosphatidyl-N-methylethanolamine. S-Adenosyl-L-methionine + Phosphatidylethanolamine <=> S-Adenosyl-L-homocysteine + Phosphatidyl-N-methylethanolamine (R02056, EC 2.1.1.17). Catalysed by phosphatidylethanolamine/phosphatidyl-N-methylethanolamine N-methyltransferase: PEMT (114584482).
Step 2: Phosphatidyl-N-methylethanolamine => Phosphatidyl-N-dimethylethanolamine. S-Adenosyl-L-methionine + Phosphatidyl-N-methylethanolamine <=> S-Adenosyl-L-homocysteine + Phosphatidyl-N-dimethylethanolamine (R03424, EC 2.1.1.71). Catalysed by phosphatidylethanolamine/phosphatidyl-N-methylethanolamine N-methyltransferase: PEMT.
Step 3: Phosphatidyl-N-dimethylethanolamine => Phosphatidylcholine. S-Adenosyl-L-methionine + Phosphatidyl-N-dimethylethanolamine <=> S-Adenosyl-L-homocysteine + Phosphatidylcholine (R01320, EC 2.1.1.71). Catalysed by phosphatidylethanolamine/phosphatidyl-N-methylethanolamine N-methyltransferase: PEMT.

## Phosphatidylethanolamine (PE) biosynthesis, ethanolamine => PE (module M00092, complete in this genome)
Step 1: Ethanolamine => Ethanolamine phosphate. ATP + Ethanolamine <=> ADP + Ethanolamine phosphate (R01468, EC 2.7.1.82). Catalysed by ethanolamine kinase: ETNK2 (114599284), ETNK1 (114605685); choline/ethanolamine kinase: CHKA, CHKB.
Step 2: Ethanolamine phosphate => CDP-ethanolamine. CTP + Ethanolamine phosphate <=> Diphosphate + CDP-ethanolamine (R02038, EC 2.7.7.14). Catalysed by ethanolamine-phosphate cytidylyltransferase: PCYT2 (114589544).
Step 3: CDP-ethanolamine => Phosphatidylethanolamine. CDP-ethanolamine + 1,2-Diacyl-sn-glycerol <=> CMP + Phosphatidylethanolamine (R02057, EC 2.7.8.1). Catalysed by ethanolaminephosphotransferase: SELENOI (114594982); choline/ethanolamine phosphotransferase: CEPT1.

## Phosphatidylethanolamine (PE) biosynthesis, PA => PS => PE (module M00093, partly present)
Step 1: Phosphatidate => CDP-diacylglycerol. CTP + Phosphatidate <=> Diphosphate + CDP-diacylglycerol (R01799, EC 2.7.7.41). Catalysed by phosphatidate cytidylyltransferase: CDS2 (114602692), CDS1 (114604008).
Step 2: CDP-diacylglycerol => Phosphatidylserine. Reaction R01800. No gene is listed for this step.
Step 3: Phosphatidylserine => Phosphatidylethanolamine. Phosphatidylserine <=> Phosphatidylethanolamine + CO2 (R02055, EC 4.1.1.65). Catalysed by phosphatidylserine decarboxylase: PISD (114586509).

## Further reactions
- Choline => Acetylcholine. Acetyl-CoA + Choline <=> CoA + Acetylcholine (R01023, EC 2.3.1.6). Catalysed by choline O-acetyltransferase: CHAT (114596702).
- Acetylcholine => Choline. Acetylcholine + H2O <=> Choline + Acetate (R01026, EC 3.1.1.7). Catalysed by acetylcholinesterase: ACHE (114581751), 114588580.
- Choline phosphate => Choline. Choline phosphate + H2O <=> Choline + Orthophosphate (R06871, EC 3.1.3.75). Catalysed by phosphoethanolamine/phosphocholine phosphatase: PHOSPHO1 (114581859).
- Phosphatidylcholine => Phosphatidate. Phosphatidylcholine + H2O <=> Phosphatidate + Choline (R01310, EC 3.1.4.4). Catalysed by phospholipase D1/2: PLD2 (114582880), PLD1 (114597981); phospholipase D3/4: 114586363, PLD3 (114603193), PLD3 (114603197), PLD4 (114606631).
- Phosphatidate => 1,2-Diacyl-sn-glycerol. Phosphatidate + H2O <=> 1,2-Diacyl-sn-glycerol + Orthophosphate (R02239, EC 3.1.3.4). Catalysed by phospholipid phosphatase: 114587688, PLPP3 (114598944), PLPP1 (114606651); phosphatidate phosphatase LPIN: LPIN1 (114593807), LPIN3 (114599556), LPIN2 (114600712); diacylglycerol diphosphate phosphatase / phosphatidate phosphatase: PLPP5 (114585098), PLPP4 (114596819).
- 1,2-Diacyl-sn-glycerol => Phosphatidate. ATP + 1,2-Diacyl-sn-glycerol <=> ADP + Phosphatidate (R02240, EC 2.7.1.107). Catalysed by diacylglycerol kinase (ATP): DGKE (114587312), DGKA (114587714), DGKQ (114587919), DGKZ (114596017), DGKD (114597652), DGKG (114597697), DGKH (114601069), DGKI (114605457), DGKB (114607463).
- Phosphatidylcholine => 1-Acyl-sn-glycero-3-phosphocholine. Phosphatidylcholine + H2O <=> 1-Acyl-sn-glycero-3-phosphocholine + Fatty acid (R01315, EC 3.1.1.4). Catalysed by secretory phospholipase A2: PLA2G10 (114584314), PROCA1 (114585631), PLA2G3 (114586516), PLA2G1B (114587051), 114595831, PLA2G12B (114597258), 114602319, 114602320, 114602934, 114602936, 114602953, PLA2G12A (114604102); phospholipase B1, membrane-associated: PLB1 (114594577); cytosolic phospholipase A2: 114581922, 114582080, 114582346, 114582772, 114582942, 114584040, 114585925, 114588340, 114589436, 114594233, 114594260, 114594270, 114594287, PLA2G4F (114594296), PLA2G4A (114598629); HRAS-like suppressor 3: 114586303, 114586305.
- 1-Acyl-sn-glycero-3-phosphocholine => Phosphatidylcholine. Acyl-CoA + 1-Acyl-sn-glycero-3-phosphocholine <=> CoA + Phosphatidylcholine (R01318, EC 2.3.1.23). Catalysed by lysophosphatidylcholine acyltransferase / lyso-PAF acetyltransferase: LPCAT1 (114601052), LPCAT2 (114602201); lysophospholipid acyltransferase: LPCAT4 (114581604); lysophospholipid acyltransferase 5: LPCAT3 (114587355).
- Phosphatidylcholine => 2-Acyl-sn-glycero-3-phosphocholine. Phosphatidylcholine + H2O <=> 2-Acyl-sn-glycero-3-phosphocholine + Fatty acid (R01316, EC 3.1.1.32). Catalysed by HRAS-like suppressor 3: 114586303, 114586305.
- Phosphatidylcholine => 1-Acyl-sn-glycero-3-phosphocholine. Phosphatidylcholine + Sterol <=> 1-Acyl-sn-glycero-3-phosphocholine + Steryl ester (R02114, EC 2.3.1.43). Catalysed by lecithin-cholesterol acyltransferase: LCAT (114601886).
- 1-Acyl-sn-glycero-3-phosphocholine => sn-Glycero-3-phosphocholine. 1-Acyl-sn-glycero-3-phosphocholine + H2O <=> sn-Glycero-3-phosphocholine + Fatty acid (R02746, EC 3.1.1.5). Catalysed by lysophospholipase I: LYPLA1 (114600613); lysophospholipase III: PLA2G15 (114601923); phospholipase B1, membrane-associated: PLB1; lysophospholipid hydrolase: PNPLA6 (114587442), PNPLA7 (114588767).
- sn-Glycero-3-phosphocholine => sn-Glycerol 3-phosphate + Choline. sn-Glycero-3-phosphocholine + H2O <=> Choline + sn-Glycerol 3-phosphate (R01030, EC 3.1.4.2). Catalysed by glycerophosphocholine phosphodiesterase GPCPD1: GPCPD1 (114593646); glycerophosphocholine phosphodiesterase: GDPD5 (114595550).
- sn-Glycerol 3-phosphate <=> Glycerone phosphate. sn-Glycerol 3-phosphate + NAD+ <=> Glycerone phosphate + NADH + H+ (R00842, EC 1.1.1.8). Catalysed by glycerol-3-phosphate dehydrogenase (NAD+): GPD1 (114586891), 114604108, GPD1L (114607375).
- Glycerone phosphate => Acylglycerone phosphate. Acyl-CoA + Glycerone phosphate <=> CoA + Acylglycerone phosphate (R01013, EC 2.3.1.42). Catalysed by glyceronephosphate O-acyltransferase: GNPAT (114594361).
- 1-Acyl-sn-glycerol 3-phosphate => Phosphatidate. Phosphatidate + CoA <=> 1-Acyl-sn-glycerol 3-phosphate + Acyl-CoA (R02241, EC 2.3.1.51). Catalysed by lysophosphatidate acyltransferase: 114582288, AGPAT2 (114589165), 114592117, AGPAT1 (114592357); lysocardiolipin and lysophospholipid acyltransferase: LCLAT1 (114594593); lysophospholipid acyltransferase 1/2: MBOAT2 (114593776), MBOAT1 (114600852); lysophosphatidic acid acyltransferase / lysophosphatidylinositol acyltransferase: AGPAT4 (114594314), AGPAT3 (114596136); lysophosphatidiate acyltransferase: AGPAT5 (114593733).
- sn-Glycerol 3-phosphate <=> Glycerone phosphate. sn-Glycerol 3-phosphate + FAD <=> Glycerone phosphate + FADH2 (R00848, EC 1.1.5.3). Catalysed by glycerol-3-phosphate dehydrogenase: GPD2 (114605206).
- sn-Glycerol 3-phosphate => 1-Acyl-sn-glycerol 3-phosphate. sn-Glycerol 3-phosphate + Acyl-CoA <=> 1-Acyl-sn-glycerol 3-phosphate + CoA (R00851, EC 2.3.1.15). Catalysed by glycerol-3-phosphate O-acyltransferase 1/2: GPAM (114597482), GPAT2 (114602628); glycerol-3-phosphate O-acyltransferase 3/4: GPAT4 (114602837), GPAT3 (114604023).
- CDP-glycerol => sn-Glycerol 3-phosphate. CDP-glycerol + H2O <=> CMP + sn-Glycerol 3-phosphate (R00855, EC 3.6.1.16). Catalysed by manganese-dependent ADP-ribose/CDP-alcohol diphosphatase: ADPRM (114590700).
- Phosphatidylcholine => Phosphatidylserine. Phosphatidylcholine + L-Serine <=> Phosphatidylserine + Choline (R07377). Catalysed by phosphatidylserine synthase 1: PTDSS1 (114600399).
- Phosphatidylserine => 2-Acyl-sn-glycero-3-phosphoserine. Phosphatidylserine + H2O <=> 2-Acyl-sn-glycero-3-phosphoserine + Fatty acid (R04034, EC 3.1.1.111, 3.1.1.32). Catalysed by phosphatidylserine sn-1 acylhydrolase: PLA1A (114587721); HRAS-like suppressor 3: 114586303, 114586305.
- 2-Acyl-sn-glycero-3-phosphocholine => sn-Glycero-3-phosphocholine. 2-Acyl-sn-glycero-3-phosphocholine + H2O <=> sn-Glycero-3-phosphocholine + Fatty acid (R02747, EC 3.1.1.5). Catalysed by lysophospholipase II: LYPLA2 (114601592); phospholipase B1, membrane-associated: PLB1; lysophospholipid hydrolase: PNPLA6, PNPLA7.
- Phosphatidylethanolamine => Phosphatidate. Phosphatidylethanolamine + H2O <=> Ethanolamine + Phosphatidate (R02051, EC 3.1.4.4). Catalysed by phospholipase D1/2: PLD2, PLD1; phospholipase D3/4: 114586363, PLD3, PLD4.
- Phosphatidylethanolamine => Ethanolamine phosphate + 1,2-Diacyl-sn-glycerol. Phosphatidylethanolamine + H2O <=> 1,2-Diacyl-sn-glycerol + Ethanolamine phosphate (R02052, EC 3.1.4.62). Catalysed by sphingomyelin synthase / ceramide phosphoethanolamine synthase / phosphatidylethanolamine phospholipase C: SGMS1 (114597274), SGMS2 (114603949), 114603950; ceramide phosphoethanolamine synthase / phosphatidylethanolamine phospholipase C: SAMD8 (114596788).
- Ethanolamine phosphate => Acetaldehyde. Ethanolamine phosphate + H2O <=> Acetaldehyde + Ammonia + Orthophosphate (R00748, EC 4.2.3.2). Catalysed by ethanolamine-phosphate phospho-lyase: ETNPPL (114604288).
- Ethanolamine phosphate => N-Methylethanolamine phosphate. S-Adenosyl-L-methionine + Ethanolamine phosphate <=> S-Adenosyl-L-homocysteine + N-Methylethanolamine phosphate (R02037, EC 2.1.1.103). Catalysed by phosphoethanolamine N-methyltransferase: RIN1 (114586552).
- N-Methylethanolamine phosphate => Phosphodimethylethanolamine. S-Adenosyl-L-methionine + N-Methylethanolamine phosphate <=> S-Adenosyl-L-homocysteine + Phosphodimethylethanolamine (R06868, EC 2.1.1.103). Catalysed by phosphoethanolamine N-methyltransferase: RIN1.
- Phosphodimethylethanolamine => Choline phosphate. S-Adenosyl-L-methionine + Phosphodimethylethanolamine <=> S-Adenosyl-L-homocysteine + Choline phosphate (R06869, EC 2.1.1.103). Catalysed by phosphoethanolamine N-methyltransferase: RIN1.
- Ethanolamine phosphate => Ethanolamine. Ethanolamine phosphate + H2O <=> Ethanolamine + Orthophosphate (R06870, EC 3.1.3.75). Catalysed by phosphoethanolamine/phosphocholine phosphatase: PHOSPHO1.
- Phosphatidylethanolamine => 1-Acyl-sn-glycero-3-phosphoethanolamine. Phosphatidylethanolamine + H2O <=> 1-Acyl-sn-glycero-3-phosphoethanolamine + Fatty acid (R02053, EC 3.1.1.4). Catalysed by secretory phospholipase A2: PLA2G10, PROCA1, PLA2G3, PLA2G1B, 114595831, PLA2G12B, 114602319, 114602320, 114602934, 114602936, 114602953, PLA2G12A; phospholipase B1, membrane-associated: PLB1; cytosolic phospholipase A2: 114581922, 114582080, 114582346, 114582772, 114582942, 114584040, 114585925, 114588340, 114589436, 114594233, 114594260, 114594270, 114594287, PLA2G4F, PLA2G4A; HRAS-like suppressor 3: 114586303, 114586305.
- 1-Acyl-sn-glycero-3-phosphoethanolamine => sn-Glycero-3-phosphoethanolamine. 1-Acyl-sn-glycero-3-phosphoethanolamine + H2O <=> Fatty acid + sn-Glycero-3-phosphoethanolamine (R03416, EC 3.1.1.5). Catalysed by lysophospholipase I: LYPLA1; phospholipase B1, membrane-associated: PLB1; lysophospholipid hydrolase: PNPLA6, PNPLA7.
- sn-Glycero-3-phosphoethanolamine => Ethanolamine + sn-Glycerol 3-phosphate. sn-Glycero-3-phosphoethanolamine + H2O <=> Ethanolamine + sn-Glycerol 3-phosphate (R01470, EC 3.1.4.2). Catalysed by glycerophosphocholine phosphodiesterase GPCPD1: GPCPD1; glycerophosphocholine phosphodiesterase: GDPD5.
- 1-Acyl-sn-glycero-3-phosphoethanolamine => Phosphatidylethanolamine. Phosphatidylethanolamine + CoA <=> 1-Acyl-sn-glycero-3-phosphoethanolamine + Acyl-CoA (R04480, EC 2.3.1.23). Catalysed by lysophospholipid acyltransferase: LPCAT4; lysophospholipid acyltransferase 5: LPCAT3; lysophospholipid acyltransferase 1/2: MBOAT2, MBOAT1.
- Phosphatidylethanolamine => 2-Acyl-sn-glycero-3-phosphoethanolamine. Phosphatidylethanolamine + H2O <=> 2-Acyl-sn-glycero-3-phosphoethanolamine + Fatty acid (R02054, EC 3.1.1.32). Catalysed by HRAS-like suppressor 3: 114586303, 114586305.
- 2-Acyl-sn-glycero-3-phosphoethanolamine => sn-Glycero-3-phosphoethanolamine. 2-Acyl-sn-glycero-3-phosphoethanolamine + H2O <=> Fatty acid + sn-Glycero-3-phosphoethanolamine (R03417, EC 3.1.1.5). Catalysed by lysophospholipase II: LYPLA2; phospholipase B1, membrane-associated: PLB1; lysophospholipid hydrolase: PNPLA6, PNPLA7.
- Phosphatidylethanolamine => Phosphatidylserine. Phosphatidylethanolamine + L-Serine <=> Phosphatidylserine + Ethanolamine (R07376, EC 2.7.8.29). Catalysed by phosphatidylserine synthase 2: PTDSS2 (114600254).
- CDP-diacylglycerol => Phosphatidylglycerophosphate. CDP-diacylglycerol + sn-Glycerol 3-phosphate <=> CMP + Phosphatidylglycerophosphate (R01801, EC 2.7.8.5). Catalysed by CDP-diacylglycerol---glycerol-3-phosphate 3-phosphatidyltransferase: PGS1 (114589235).
- CDP-diacylglycerol + Phosphatidylglycerol => Cardiolipin. Phosphatidylglycerol + CDP-diacylglycerol <=> Cardiolipin + CMP (R02030, EC 2.7.8.41). Catalysed by cardiolipin synthase (CMP-forming): CRLS1 (114593653), 114604220.
- Monolysocardiolipin => Cardiolipin. Acyl-CoA + Monolysocardiolipin <=> CoA + Cardiolipin (R09037, EC 2.3.1.-). Catalysed by monolysocardiolipin acyltransferase: TAFAZZIN (114587469); lysocardiolipin and lysophospholipid acyltransferase: LCLAT1.
- CDP-diacylglycerol => 1-Phosphatidyl-D-myo-inositol. CDP-diacylglycerol + myo-Inositol <=> CMP + 1-Phosphatidyl-D-myo-inositol (R01802, EC 2.7.8.11). Catalysed by CDP-diacylglycerol--inositol 3-phosphatidyltransferase: CDIPT (114582171).
- 1-Acylglycerophosphoinositol => 1-Phosphatidyl-D-myo-inositol. Acyl-CoA + 1-Acylglycerophosphoinositol <=> CoA + 1-Phosphatidyl-D-myo-inositol (R09034, EC 2.3.1.-). Catalysed by lysocardiolipin and lysophospholipid acyltransferase: LCLAT1; lysophospholipid acyltransferase 7: MBOAT7 (114581856); lysophosphatidic acid acyltransferase / lysophosphatidylinositol acyltransferase: AGPAT4, AGPAT3.
- 1-Acyl-sn-glycero-3-phosphoserine => Phosphatidylserine. Acyl-CoA + 1-Acyl-sn-glycero-3-phosphoserine <=> CoA + Phosphatidylserine (R09035, EC 2.3.1.-). Catalysed by lysophospholipid acyltransferase: LPCAT4; lysophospholipid acyltransferase 5: LPCAT3; lysophospholipid acyltransferase 1/2: MBOAT2, MBOAT1.
- 1-Acyl-sn-glycero-3-phosphoglycerol => Phosphatidylglycerol. Acyl-CoA + 1-Acyl-sn-glycero-3-phosphoglycerol <=> CoA + Phosphatidylglycerol (R09036, EC 2.3.1.-). Catalysed by lysophosphatidylcholine acyltransferase / lyso-PAF acetyltransferase: LPCAT1, LPCAT2; lysophospholipid acyltransferase: LPCAT4; lysocardiolipin and lysophospholipid acyltransferase: LCLAT1; lysophosphatidylglycerol acyltransferase 1: LPGAT1 (114594697).

## Modules complete in this genome
- Phosphatidylcholine (PC) biosynthesis, choline => PC (M00090)
- Phosphatidylcholine (PC) biosynthesis, PE => PC (M00091)
- Phosphatidylethanolamine (PE) biosynthesis, ethanolamine => PE (M00092)
